Organism: Coffea canephora
Source: MapMan bin assignment (PLAZA 5.0)

Genes assigned to this bin (1):
- Cc09_g04620

MapMan bin: Photosynthesis > photophosphorylation > photosystem I > assembly and maintenance > assembly factor (Y3IP1)
Identifier: 1.1.4.3.6
Parent bin: Photosynthesis > photophosphorylation > photosystem I > assembly and maintenance
